Organism: Setaria viridis
Source: PlantRegMap (part 2 of 2)
Method: promoter scan with the factor's binding motif, no further support

Genes with the motif in their promoter, continued:
Sevir.4G164200, Sevir.5G009600, Sevir.3G320100, Sevir.2G165600, Sevir.9G432200, Sevir.2G143500, Sevir.7G143500, Sevir.5G082600, Sevir.9G330800, Sevir.8G103800, Sevir.9G076900, Sevir.1G168300, Sevir.2G389900, Sevir.2G315100, Sevir.1G026100, Sevir.5G237500, Sevir.6G041900, Sevir.9G440300, Sevir.9G050200, Sevir.3G351700, Sevir.1G133300, Sevir.5G469600, Sevir.5G341800, Sevir.2G388700, Sevir.7G035900,
Sevir.2G001900, Sevir.2G003200, Sevir.5G186600, Sevir.5G060100, Sevir.2G261600, Sevir.1G312000, Sevir.2G145400, Sevir.2G110500, Sevir.5G067600, Sevir.5G303900, Sevir.1G251600, Sevir.5G230000, Sevir.4G251800, Sevir.3G301400, Sevir.1G357900, Sevir.9G112600, Sevir.1G213900, Sevir.3G203000, Sevir.3G371700, Sevir.2G191000, Sevir.2G374800, Sevir.3G060800, Sevir.7G295600, Sevir.2G007000, Sevir.9G564800,
Sevir.7G099000, Sevir.1G142300, Sevir.3G376100, Sevir.6G140900, Sevir.3G379200, Sevir.2G175000, Sevir.6G250400, Sevir.6G173300, Sevir.1G100300, Sevir.4G192100, Sevir.2G194400, Sevir.8G263000, Sevir.8G219600, Sevir.7G111000, Sevir.8G138400, Sevir.7G107700, Sevir.4G209000, Sevir.5G317600, Sevir.7G222000, Sevir.7G262900, Sevir.2G321500, Sevir.1G078900, Sevir.9G094600, Sevir.1G043800, Sevir.4G040500,
Sevir.6G018400, Sevir.1G077100, Sevir.5G221500, Sevir.4G290600, Sevir.2G105000, Sevir.2G386000, Sevir.4G208100, Sevir.9G564900, Sevir.6G049200, Sevir.2G214500, Sevir.9G183600, Sevir.3G306800, Sevir.2G303000, Sevir.4G151200, Sevir.9G212500, Sevir.9G084600, Sevir.6G229200, Sevir.9G577300, Sevir.5G186500, Sevir.9G087200, Sevir.7G115800, Sevir.7G028500, Sevir.2G038500, Sevir.9G327600, Sevir.2G142800,
Sevir.9G059800, Sevir.2G142200, Sevir.5G020700, Sevir.9G412800, Sevir.4G226900, Sevir.3G192700, Sevir.2G003500, Sevir.7G188700, Sevir.7G161100, Sevir.9G031800, Sevir.5G011300, Sevir.7G181900, Sevir.9G048900, Sevir.3G324000, Sevir.3G048000, Sevir.2G207000, Sevir.9G171900, Sevir.9G212000, Sevir.7G179400, Sevir.2G188200, Sevir.7G301300, Sevir.9G171500, Sevir.9G518500, Sevir.2G291500, Sevir.5G150700,
Sevir.2G277100, Sevir.6G115400, Sevir.7G255300, Sevir.9G135100, Sevir.2G189600, Sevir.1G067300, Sevir.3G382700, Sevir.9G360900, Sevir.9G050800, Sevir.2G354100, Sevir.1G054800, Sevir.9G342000, Sevir.2G425900, Sevir.3G144900, Sevir.8G044400, Sevir.9G392000, Sevir.9G152600, Sevir.8G206600, Sevir.3G366800, Sevir.5G274700, Sevir.9G034900, Sevir.9G377900, Sevir.3G356600, Sevir.8G151200, Sevir.9G076100,
Sevir.9G405000, Sevir.3G048600, Sevir.6G057700, Sevir.1G221600, Sevir.2G119000, Sevir.1G106900, Sevir.2G219900, Sevir.4G008800, Sevir.9G401700, Sevir.9G238700, Sevir.2G234400, Sevir.7G201000, Sevir.2G235100, Sevir.5G264900, Sevir.4G107400, Sevir.6G024700, Sevir.3G001600, Sevir.J009600, Sevir.9G401800, Sevir.3G047600, Sevir.5G018600, Sevir.3G372000, Sevir.6G167400, Sevir.6G011800, Sevir.3G186900,
Sevir.8G244500, Sevir.1G014500, Sevir.9G193700, Sevir.8G110700, Sevir.5G132200, Sevir.J008500, Sevir.5G295700, Sevir.2G034000, Sevir.1G072600, Sevir.7G337500, Sevir.9G282000, Sevir.8G008300, Sevir.3G003500, Sevir.2G332400, Sevir.5G234400, Sevir.8G241100, Sevir.9G305700, Sevir.2G078400, Sevir.9G365500, Sevir.8G045200, Sevir.7G015100, Sevir.3G228900, Sevir.2G318800, Sevir.7G047200, Sevir.5G056000,
Sevir.9G557700, Sevir.6G020100, Sevir.4G177900, Sevir.2G199500, Sevir.6G077300, Sevir.2G382300, Sevir.3G214700, Sevir.1G194100, Sevir.9G452700, Sevir.4G185600, Sevir.2G333200, Sevir.7G210000, Sevir.9G233100, Sevir.3G296700, Sevir.2G389400, Sevir.3G427300, Sevir.5G331800, Sevir.2G309900, Sevir.4G195800, Sevir.6G217600, Sevir.5G222300, Sevir.4G205000, Sevir.9G128700, Sevir.4G215100, Sevir.3G098400,
Sevir.8G036300, Sevir.8G148900, Sevir.4G272400, Sevir.8G162800, Sevir.8G026300, Sevir.7G250800, Sevir.7G089600, Sevir.1G073200, Sevir.2G180800, Sevir.3G318100, Sevir.2G289500, Sevir.9G385400, Sevir.2G000700, Sevir.9G115000, Sevir.1G005500, Sevir.4G285300, Sevir.3G255400, Sevir.7G107800, Sevir.6G145300, Sevir.1G044200, Sevir.9G477500, Sevir.4G216200, Sevir.2G031500, Sevir.9G278300, Sevir.9G409700,
Sevir.9G406500, Sevir.5G118600, Sevir.7G123500, Sevir.1G194300, Sevir.9G096000, Sevir.7G160100, Sevir.5G419600, Sevir.4G051500, Sevir.1G325800, Sevir.8G224200, Sevir.8G228600, Sevir.7G304100, Sevir.9G147500, Sevir.2G032000, Sevir.6G071600, Sevir.1G216500, Sevir.1G327700, Sevir.3G273300, Sevir.6G004800, Sevir.9G453400, Sevir.5G037900, Sevir.2G373100, Sevir.2G190600, Sevir.3G125300, Sevir.1G199900,
Sevir.8G217400, Sevir.4G255200, Sevir.4G140500, Sevir.5G428200, Sevir.9G185000, Sevir.4G193700, Sevir.1G371000, Sevir.2G052300, Sevir.6G118300, Sevir.7G074300, Sevir.1G375000, Sevir.2G355500, Sevir.6G220300, Sevir.7G063300, Sevir.4G242600, Sevir.5G320500, Sevir.3G143000, Sevir.9G393800, Sevir.4G087700, Sevir.2G117700, Sevir.5G001700, Sevir.5G185900, Sevir.1G228800, Sevir.5G079700, Sevir.8G114300,
Sevir.1G349500, Sevir.4G277800, Sevir.5G456700, Sevir.7G139000, Sevir.3G398900, Sevir.4G301700, Sevir.6G096800, Sevir.5G227300, Sevir.4G240000, Sevir.1G236500, Sevir.5G433900, Sevir.5G470300, Sevir.8G151400, Sevir.3G239300, Sevir.2G122200, Sevir.5G176400, Sevir.3G016300, Sevir.9G520200, Sevir.1G012100, Sevir.4G121700, Sevir.2G144000, Sevir.9G288200, Sevir.8G193800, Sevir.7G037600, Sevir.2G038900,
Sevir.4G163700, Sevir.6G094400, Sevir.1G127000, Sevir.8G148800, Sevir.4G095400, Sevir.3G398100, Sevir.9G575600, Sevir.1G190100, Sevir.5G339400, Sevir.3G014800, Sevir.9G059500, Sevir.5G185100, Sevir.8G227100, Sevir.9G293100, Sevir.7G286300, Sevir.6G225400, Sevir.6G101800, Sevir.3G419400, Sevir.6G218300, Sevir.5G264400, Sevir.7G075600, Sevir.2G185400, Sevir.5G051200, Sevir.8G225000, Sevir.8G092800,
Sevir.2G356400, Sevir.9G557600, Sevir.2G022300, Sevir.9G442500, Sevir.1G068600, Sevir.1G187400, Sevir.3G347200, Sevir.1G009300, Sevir.5G476600, Sevir.2G110800, Sevir.8G091700, Sevir.6G167600, Sevir.5G341900, Sevir.3G240500, Sevir.8G099000, Sevir.5G057400, Sevir.4G206600, Sevir.1G191100, Sevir.6G069800, Sevir.5G283100, Sevir.6G208400, Sevir.1G342600, Sevir.3G413100, Sevir.4G165600, Sevir.5G031300,
Sevir.3G316900, Sevir.8G134000, Sevir.1G280000, Sevir.1G167800, Sevir.5G328700, Sevir.8G193600, Sevir.9G286800, Sevir.4G223900, Sevir.8G187000, Sevir.7G279900, Sevir.9G104200, Sevir.8G259600, Sevir.3G300100, Sevir.2G323100, Sevir.2G106900, Sevir.3G230000, Sevir.5G108400, Sevir.9G115500, Sevir.3G000800, Sevir.2G199600, Sevir.1G177500, Sevir.9G164200, Sevir.5G030600, Sevir.9G284600, Sevir.5G196400,
Sevir.5G270400, Sevir.2G318000, Sevir.9G479000, Sevir.6G216100, Sevir.3G026100, Sevir.2G133200, Sevir.5G395400, Sevir.9G031600, Sevir.1G220600, Sevir.6G177000, Sevir.7G103200, Sevir.3G253600, Sevir.1G138200, Sevir.6G107200, Sevir.4G276300, Sevir.9G359100, Sevir.6G012200, Sevir.2G181500, Sevir.3G069100, Sevir.9G038900, Sevir.7G167000, Sevir.5G226600, Sevir.2G111100, Sevir.1G200800, Sevir.5G047400,
Sevir.5G115300, Sevir.7G244200, Sevir.3G006500, Sevir.7G212800, Sevir.7G336100, Sevir.4G235000, Sevir.8G007300, Sevir.3G355700, Sevir.5G364700, Sevir.1G295900, Sevir.3G197200, Sevir.5G383000, Sevir.3G129000, Sevir.2G200300, Sevir.4G231600, Sevir.3G194000, Sevir.5G134500, Sevir.4G170200, Sevir.5G181800, Sevir.4G098400, Sevir.7G071600, Sevir.4G187500, Sevir.3G010300, Sevir.1G257000, Sevir.9G294100,
Sevir.9G373600, Sevir.4G188700, Sevir.5G003700, Sevir.5G474900, Sevir.2G273900, Sevir.9G280300, Sevir.1G359500, Sevir.1G169500, Sevir.3G277000, Sevir.7G331700, Sevir.3G020800, Sevir.3G287100, Sevir.5G338400, Sevir.8G150400, Sevir.9G384500, Sevir.8G039100, Sevir.2G023600, Sevir.6G166900, Sevir.1G279700, Sevir.9G161300, Sevir.7G310100, Sevir.9G037500, Sevir.3G364900, Sevir.5G073600, Sevir.6G034200,
Sevir.6G251800, Sevir.9G427000, Sevir.9G316100, Sevir.5G319900, Sevir.4G109300, Sevir.5G441600, Sevir.9G022700, Sevir.7G085000, Sevir.2G144400, Sevir.8G125800, Sevir.3G107900, Sevir.9G382300, Sevir.5G122600, Sevir.1G139600, Sevir.5G245300, Sevir.3G072000, Sevir.9G363000, Sevir.8G148200, Sevir.4G013400, Sevir.2G298800, Sevir.5G036800, Sevir.9G191200, Sevir.5G266700, Sevir.5G209800, Sevir.9G148200,
Sevir.5G072400, Sevir.2G246300, Sevir.3G108800, Sevir.3G047400, Sevir.1G055100, Sevir.9G155500, Sevir.3G212400, Sevir.5G049000, Sevir.1G384700, Sevir.5G150100, Sevir.5G475800, Sevir.6G115700, Sevir.6G189400, Sevir.1G108600, Sevir.5G333900, Sevir.8G254800, Sevir.8G202900, Sevir.7G335300, Sevir.3G341900, Sevir.7G192800, Sevir.2G277400, Sevir.8G222500, Sevir.9G188900, Sevir.2G004800, Sevir.1G219900,
Sevir.3G107600, Sevir.1G133700, Sevir.8G090400, Sevir.1G192800, Sevir.9G270800, Sevir.9G000500, Sevir.2G438400, Sevir.4G166400, Sevir.1G208100, Sevir.9G231900, Sevir.J012200, Sevir.2G456100, Sevir.9G092000, Sevir.3G154100, Sevir.1G238700, Sevir.6G092900, Sevir.3G282700, Sevir.4G216500, Sevir.8G087600, Sevir.2G130600, Sevir.2G216400, Sevir.4G245100, Sevir.3G399500, Sevir.9G254400, Sevir.2G368900,
Sevir.9G274600, Sevir.9G231000, Sevir.8G175500, Sevir.9G313300, Sevir.4G008900, Sevir.9G099000, Sevir.1G172000, Sevir.3G377900, Sevir.2G249600, Sevir.9G435500, Sevir.1G025500, Sevir.5G324900, Sevir.2G284500, Sevir.2G394500, Sevir.6G183500, Sevir.5G020100, Sevir.6G045000, Sevir.9G109000, Sevir.2G158800, Sevir.3G320200, Sevir.9G024900, Sevir.2G412900, Sevir.6G009100, Sevir.3G368800, Sevir.6G123600,
Sevir.5G074700, Sevir.5G321400, Sevir.4G295500, Sevir.4G266600, Sevir.9G365900, Sevir.4G240200, Sevir.6G026200, Sevir.3G385600, Sevir.2G162600, Sevir.1G008800, Sevir.2G200900, Sevir.2G182800, Sevir.7G018600, Sevir.9G083900, Sevir.2G184500, Sevir.1G165900, Sevir.J000100, Sevir.7G264100, Sevir.2G027000, Sevir.4G028000, Sevir.1G082100, Sevir.3G389000, Sevir.1G111500, Sevir.9G395400, Sevir.9G158100,
Sevir.3G384900, Sevir.9G367200, Sevir.2G044000, Sevir.7G030400, Sevir.2G185800, Sevir.7G197000, Sevir.6G219400, Sevir.5G152100, Sevir.2G308400, Sevir.1G192100, Sevir.5G024500, Sevir.5G197400, Sevir.2G027100, Sevir.2G128100, Sevir.8G135200, Sevir.1G146900, Sevir.9G533800, Sevir.8G029300, Sevir.3G418900, Sevir.5G031200, Sevir.5G342200, Sevir.3G150900, Sevir.4G266900, Sevir.1G014300, Sevir.6G003200,
Sevir.5G408800, Sevir.7G300400, Sevir.2G019400, Sevir.2G287400, Sevir.8G206300, Sevir.8G051700, Sevir.1G056200, Sevir.7G225000, Sevir.6G007200, Sevir.9G187100, Sevir.6G107800, Sevir.6G003100, Sevir.6G209100, Sevir.7G261400, Sevir.1G083700, Sevir.8G165200, Sevir.6G055400, Sevir.3G077600, Sevir.1G044800, Sevir.1G387000, Sevir.6G037400, Sevir.3G210100, Sevir.4G103500, Sevir.5G445200, Sevir.3G050800,
Sevir.7G033700, Sevir.5G334800, Sevir.5G370500, Sevir.6G010800, Sevir.9G211400, Sevir.8G046500, Sevir.1G386300, Sevir.3G287600, Sevir.5G247900, Sevir.2G248300, Sevir.8G086300, Sevir.5G232900, Sevir.2G221700, Sevir.6G149300, Sevir.6G052000, Sevir.8G205400, Sevir.9G227700, Sevir.4G068600, Sevir.9G329800, Sevir.3G023900, Sevir.5G028300, Sevir.2G004500, Sevir.6G094600, Sevir.1G241200, Sevir.7G124800,
Sevir.4G253200, Sevir.4G151300, Sevir.4G076400, Sevir.6G035200, Sevir.7G032700, Sevir.2G191700, Sevir.2G383800, Sevir.1G234700, Sevir.4G064000, Sevir.7G044400, Sevir.5G227500, Sevir.6G076700, Sevir.9G470400, Sevir.3G321600, Sevir.7G073200, Sevir.4G079600, Sevir.2G004400, Sevir.9G220300, Sevir.9G517000, Sevir.8G091600, Sevir.9G372200, Sevir.5G080600, Sevir.9G012600, Sevir.6G035900, Sevir.3G207900,
Sevir.5G226100, Sevir.1G200100, Sevir.5G166600, Sevir.1G154400, Sevir.8G088500, Sevir.6G246800, Sevir.1G008300, Sevir.9G297600, Sevir.9G056700, Sevir.9G197100, Sevir.2G257800, Sevir.8G191600, Sevir.7G193700, Sevir.4G083500, Sevir.2G398900, Sevir.1G235700, Sevir.2G084700, Sevir.5G011800, Sevir.2G218100, Sevir.1G330100, Sevir.1G116400, Sevir.6G059800, Sevir.3G225200, Sevir.9G403600, Sevir.3G132300,
Sevir.5G125000, Sevir.9G438600, Sevir.2G009300, Sevir.6G163700, Sevir.3G077800, Sevir.4G039400, Sevir.7G065700, Sevir.9G172200, Sevir.3G028100, Sevir.9G220900, Sevir.5G355800, Sevir.2G431700, Sevir.6G002500, Sevir.8G073000, Sevir.5G333700, Sevir.5G027200, Sevir.3G273400, Sevir.2G144200, Sevir.6G049900, Sevir.1G340000, Sevir.1G347200, Sevir.5G324400, Sevir.4G247700, Sevir.4G248500, Sevir.2G364000,
Sevir.2G020200, Sevir.6G112000, Sevir.7G315900, Sevir.6G137500, Sevir.7G060300, Sevir.5G241400, Sevir.9G186800, Sevir.9G013200, Sevir.2G300000, Sevir.9G161600, Sevir.2G020400, Sevir.9G260000, Sevir.1G068700, Sevir.4G008200, Sevir.4G263200, Sevir.9G334300, Sevir.3G029900, Sevir.5G357900, Sevir.2G410100, Sevir.7G105400, Sevir.2G055300, Sevir.8G050500, Sevir.1G067600, Sevir.9G528000, Sevir.5G425400,
Sevir.5G236600, Sevir.5G048200, Sevir.1G068400, Sevir.6G219700, Sevir.7G045200, Sevir.7G277800, Sevir.1G309600, Sevir.3G114100, Sevir.6G254600, Sevir.3G216600, Sevir.1G263700, Sevir.3G400700, Sevir.4G193200, Sevir.1G192300, Sevir.5G429300, Sevir.6G153900, Sevir.9G046000, Sevir.2G419100, Sevir.7G177300, Sevir.6G006300, Sevir.5G055800, Sevir.9G227200, Sevir.3G022900, Sevir.7G066500, Sevir.1G053900,
Sevir.8G028500, Sevir.7G216800, Sevir.5G388200, Sevir.5G313900, Sevir.9G365200, Sevir.4G186800, Sevir.9G170100, Sevir.9G117600, Sevir.1G334600, Sevir.6G010400, Sevir.5G270300, Sevir.9G424200, Sevir.5G087100, Sevir.1G151300, Sevir.8G120600, Sevir.1G385700, Sevir.2G297100, Sevir.1G369600, Sevir.2G054100, Sevir.2G163100, Sevir.3G120000, Sevir.7G130700, Sevir.3G046300, Sevir.2G376700, Sevir.9G226600,
Sevir.4G229100, Sevir.2G359300, Sevir.3G105200, Sevir.5G154700, Sevir.3G050500, Sevir.7G098200, Sevir.9G324300, Sevir.7G028000, Sevir.9G074200, Sevir.9G450100, Sevir.5G010300, Sevir.1G046100, Sevir.5G063100, Sevir.3G362900, Sevir.8G176100, Sevir.7G141700, Sevir.8G088700, Sevir.4G193300, Sevir.1G288400, Sevir.8G238000, Sevir.1G267100, Sevir.4G065100, Sevir.9G050900, Sevir.5G403500, Sevir.6G042900,
Sevir.9G378400, Sevir.1G198300, Sevir.4G257100, Sevir.1G369500, Sevir.1G180300, Sevir.5G268000, Sevir.7G191800, Sevir.9G219900, Sevir.6G219800, Sevir.4G168100, Sevir.3G256400, Sevir.3G146300, Sevir.4G004500, Sevir.7G045600, Sevir.6G136200, Sevir.7G278000, Sevir.8G017000, Sevir.8G189500, Sevir.1G156200, Sevir.7G252600, Sevir.1G219600, Sevir.6G222200, Sevir.3G323100, Sevir.9G062500, Sevir.7G162900,
Sevir.7G018100, Sevir.9G053500, Sevir.1G296200, Sevir.7G281700, Sevir.8G212500, Sevir.3G065100, Sevir.5G218200, Sevir.7G158900, Sevir.7G278200, Sevir.8G063300, Sevir.9G002800, Sevir.7G170700, Sevir.9G465900, Sevir.8G164300, Sevir.1G176400, Sevir.5G030800, Sevir.9G230500, Sevir.9G013900, Sevir.1G143400, Sevir.6G055300, Sevir.6G223500, Sevir.2G155600, Sevir.9G037800, Sevir.3G219600, Sevir.5G302700,
Sevir.5G041500, Sevir.9G067200, Sevir.2G234200, Sevir.6G103400, Sevir.5G167900, Sevir.1G135300, Sevir.7G319800, Sevir.2G457200, Sevir.9G296800, Sevir.4G070900, Sevir.1G048100, Sevir.6G093300, Sevir.2G265900, Sevir.9G239900, Sevir.9G491800, Sevir.3G038500, Sevir.7G224000, Sevir.3G306500, Sevir.5G281900, Sevir.5G188100, Sevir.1G291100, Sevir.2G413800, Sevir.8G222400, Sevir.6G251000, Sevir.8G011400,
Sevir.2G101000, Sevir.4G197800, Sevir.8G082300, Sevir.2G215700, Sevir.9G359800, Sevir.2G294500, Sevir.6G034000, Sevir.9G440400, Sevir.2G315500, Sevir.5G463800, Sevir.5G231400, Sevir.1G112200, Sevir.5G081000, Sevir.2G144100, Sevir.6G017100, Sevir.3G169200, Sevir.2G257900, Sevir.3G105000, Sevir.5G339800, Sevir.5G039000, Sevir.3G086900, Sevir.1G181000, Sevir.9G018300, Sevir.1G155700, Sevir.3G392900,
Sevir.8G029200, Sevir.7G266900, Sevir.4G230800, Sevir.1G264200, Sevir.5G029200, Sevir.8G004400, Sevir.6G037900, Sevir.5G455200, Sevir.8G228700, Sevir.1G000100, Sevir.7G323100, Sevir.5G130100, Sevir.2G082700, Sevir.8G153900, Sevir.1G119900, Sevir.3G235500, Sevir.2G203900, Sevir.9G404300, Sevir.6G153700, Sevir.5G042300, Sevir.2G278300, Sevir.3G365400, Sevir.7G334900, Sevir.6G132500, Sevir.9G443800,
Sevir.7G308800, Sevir.5G272800, Sevir.5G390500, Sevir.4G162500, Sevir.5G429200, Sevir.9G176300, Sevir.4G105500, Sevir.3G311300, Sevir.6G063600, Sevir.8G007200, Sevir.5G128700, Sevir.1G310300, Sevir.6G004000, Sevir.9G390600, Sevir.9G051800, Sevir.9G169600

Regulon: Sevir.1G309300 targets
